# CG6788
Organism: Drosophila melanogaster

Receptors in cell-cell communication lists:
Tl (Protein toll): listed by FlyPhoneDB2; other; moderate rank; prediction
mys (Integrin beta-PS): listed by FlyPhoneDB2; other; moderate rank; prediction